Membrane Lipid Metabolism in Pseudonocardia autotrophica DSM 43083
Subsystem of EMBL GEMs Pseudonocardia autotrophica DSM 43083, a genome-scale metabolic model of Pseudonocardia autotrophica DSM 43083. It holds 48 reactions and 28 genes.
The model file names no subsystems; reactions are grouped by the subsystem or pathway that their identifiers have in BiGG, VMH, KEGG or MetaCyc, so a group may be only a fragment of its pathway.

1. Acyl-CoA dehydrogenase (butanoyl-CoA), EC 1.3.99.3
   Butanoyl-CoA + FAD <=> Crotonoyl-CoA + FADH2  (cytosol)
   Genes: WP_062400611.1 or WP_073574140.1 or WP_073574389.1 or WP_073574544.1 or WP_073576088.1 or WP_073577456.1

2. 3-hydroxyacyl-CoA dehydratase (3-hydroxybutanoyl-CoA), EC 4.2.1.55
   (S)-3-Hydroxybutanoyl-CoA <=> Crotonoyl-CoA + H2O  (cytosol)
   Genes: WP_073574569.1 or WP_073575113.1 or WP_073576196.1 or WP_073576530.1 or WP_073577274.1 or WP_073577283.1 or WP_073577396.1 or WP_073578476.1

3. Acyl-CoA dehydrogenase (hexanoyl-CoA), EC 1.3.99.3
   FAD + Hexanoyl-CoA (n-C6:0CoA) <=> FADH2 + Trans-Hex-2-enoyl-CoA  (cytosol)
   Genes: WP_062400611.1 or WP_073574140.1 or WP_073574389.1 or WP_073574544.1 or WP_073576088.1 or WP_073577456.1

4. 3-hydroxyacyl-CoA dehydratase (3-hydroxyhexanoyl-CoA), EC 4.2.1.74
   (S)-3-Hydroxyhexanoyl-CoA <=> H2O + Trans-Hex-2-enoyl-CoA  (cytosol)
   Genes: WP_073574569.1 or WP_073575113.1 or WP_073576196.1 or WP_073576530.1 or WP_073577274.1 or WP_073577283.1 or WP_073577396.1 or WP_073578476.1

5. Acyl-CoA dehydrogenase (octanoyl-CoA), EC 1.3.99.3
   FAD + Octanoyl-CoA (n-C8:0CoA) <=> FADH2 + Trans-Oct-2-enoyl-CoA  (cytosol)
   Genes: WP_062400611.1 or WP_073574140.1 or WP_073574389.1 or WP_073574544.1 or WP_073576088.1 or WP_073577456.1

6. 3-hydroxyacyl-CoA dehydratase (3-hydroxyoctanoyl-CoA), EC 4.2.1.74
   (S)-3-Hydroxyoctanoyl-CoA <=> H2O + Trans-Oct-2-enoyl-CoA  (cytosol)
   Genes: WP_073574569.1 or WP_073575113.1 or WP_073576196.1 or WP_073576530.1 or WP_073577274.1 or WP_073577283.1 or WP_073577396.1 or WP_073578476.1

7. Acyl-CoA dehydrogenase (dodecanoyl-CoA), EC 1.3.99.3
   Dodecanoyl-CoA (n-C12:0CoA) + FAD => Trans-Dodec-2-enoyl-CoA + FADH2  (cytosol)
   Genes: WP_062400611.1 or WP_073574140.1 or WP_073574389.1 or WP_073574544.1 or WP_073576088.1 or WP_073577456.1

8. 3-hydroxyacyl-CoA dehydratase (3-hydroxydodecanoyl-CoA), EC 4.2.1.74
   (S)-3-Hydroxydodecanoyl-CoA <=> Trans-Dodec-2-enoyl-CoA + H2O  (cytosol)
   Genes: WP_073574569.1 or WP_073575113.1 or WP_073576196.1 or WP_073576530.1 or WP_073577274.1 or WP_073577283.1 or WP_073577396.1 or WP_073578476.1

9. Acyl-CoA dehydrogenase (tetradecanoyl-CoA), EC 1.3.99.3
   FAD + Tetradecanoyl-CoA (n-C14:0CoA) <=> FADH2 + Trans-Tetradec-2-enoyl-CoA  (cytosol)
   Genes: WP_062400611.1 or WP_073574140.1 or WP_073574389.1 or WP_073574544.1 or WP_073576088.1 or WP_073577456.1

10. 3-cis-2-trans-enoyl-CoA isomerase, EC 5.3.3.8
   Tetradecenoyl-CoA (n-C14:1CoA) <=> Trans-Tetradec-2-enoyl-CoA  (cytosol)
   Genes: WP_073575113.1 or WP_073576530.1 or WP_073577274.1 or WP_073577283.1 or WP_073577396.1 or WP_073578476.1

11. 3-hydroxyacyl-CoA dehydratase (3-hydroxytetradecanoyl-CoA), EC 4.2.1.74
   (S)-3-Hydroxytetradecanoyl-CoA <=> H2O + Trans-Tetradec-2-enoyl-CoA  (cytosol)
   Genes: WP_073574569.1 or WP_073575113.1 or WP_073576196.1 or WP_073576530.1 or WP_073577274.1 or WP_073577283.1 or WP_073577396.1 or WP_073578476.1

12. Acyl-CoA dehydrogenase (octadecanoyl-CoA)
   FAD + Stearoyl-CoA (n-C18:0CoA) <=> FADH2 + Trans-Octadec-2-enoyl-CoA  (cytosol)
   Genes: WP_062400611.1 or WP_073574140.1 or WP_073574389.1 or WP_073574544.1 or WP_073576088.1 or WP_073577456.1

13. 3-cis-2-trans-enoyl-CoA isomerase, EC 5.3.3.8
   Octadecenoyl-CoA (n-C18:1CoA) <=> Trans-Octadec-2-enoyl-CoA  (cytosol)
   Genes: WP_073575113.1 or WP_073576530.1 or WP_073577274.1 or WP_073577283.1 or WP_073577396.1 or WP_073578476.1

14. 3-hydroxyacyl-CoA dehydratase (3-hydroxyoctadecanoyl-CoA), EC 4.2.1.134
   (S)-3-Hydroxyoctadecanoyl-CoA <=> H2O + Trans-Octadec-2-enoyl-CoA  (cytosol)
   Genes: WP_073575113.1 or WP_073576196.1 or WP_073576530.1 or WP_073577274.1 or WP_073577283.1 or WP_073577396.1 or WP_073578476.1

15. 3-cis-2-trans-enoyl-CoA isomerase, EC 5.3.3.8
   Hexadecenoyl-CoA (n-C16:1CoA) <=> Trans-Hexadec-2-enoyl-CoA  (cytosol)
   Genes: WP_073575113.1 or WP_073576530.1 or WP_073577274.1 or WP_073577283.1 or WP_073577396.1 or WP_073578476.1

16. Acyl-CoA dehydrogenase (hexadecanoyl-CoA), EC 1.3.99.3
   FAD + Palmitoyl-CoA (n-C16:0CoA) <=> FADH2 + Trans-Hexadec-2-enoyl-CoA  (cytosol)
   Genes: WP_062400611.1 or WP_073574140.1 or WP_073574389.1 or WP_073574544.1 or WP_073576088.1 or WP_073577456.1

17. 3-hydroxyacyl-CoA dehydratase (3-hydroxyhexadecanoyl-CoA), EC 4.2.1.74
   (S)-3-Hydroxyhexadecanoyl-CoA <=> H2O + Trans-Hexadec-2-enoyl-CoA  (cytosol)
   Genes: WP_073574569.1 or WP_073575113.1 or WP_073576196.1 or WP_073576530.1 or WP_073577274.1 or WP_073577283.1 or WP_073577396.1 or WP_073578476.1

18. Acetyl-CoA C-acetyltransferase, EC 2.3.1.9
   2 Acetyl-CoA <=> Acetoacetyl-CoA + CoA  (cytosol)
   Genes: WP_073574551.1 or WP_073576772.1 or WP_073576814.1 or WP_073577287.1 or WP_073577677.1 or WP_073577928.1 or WP_073578592.1 or WP_083658007.1

19. 3-hydroxyacyl-CoA dehydrogenase (acetoacetyl-CoA), EC 1.1.1.35
   Acetoacetyl-CoA + H+ + NADH <=> (S)-3-Hydroxybutanoyl-CoA + NAD+  (cytosol)
   Genes: WP_073574773.1 or WP_073576196.1 or WP_073578495.1

20. 3-hydroxyacyl-CoA dehydrogenase (acetoacetyl-CoA), EC 1.1.1.35
   (S)-3-Hydroxybutanoyl-CoA + NAD+ => Acetoacetyl-CoA + H+ + NADH  (cytosol)
   Genes: WP_073574552.1 or WP_073576196.1

21. 3-ketoacyl-CoA thiolase, EC 2.3.1.9
   Acetoacetyl-CoA + CoA => 2 Acetyl-CoA  (cytosol)
   Genes: WP_073574551.1 or WP_073576814.1

22. Acetyl-CoA C-acyltransferase (butanoyl-CoA) (r), EC 2.3.1.9
   Acetyl-CoA + Butanoyl-CoA <=> 3-Oxohexanoyl-CoA + CoA  (cytosol)
   Genes: WP_073574551.1 or WP_073576772.1 or WP_073576814.1 or WP_073577677.1 or WP_073577928.1 or WP_083658007.1

23. 3-hydroxyacyl-CoA dehydrogenase (3-oxohexanoyl-CoA), EC 1.1.1.35
   3-Oxohexanoyl-CoA + H+ + NADH <=> (S)-3-Hydroxyhexanoyl-CoA + NAD+  (cytosol)
   Genes: WP_073574773.1 or WP_073576196.1 or WP_073578495.1

24. 3-hydroxyacyl-CoA dehydrogenase (3-oxohexanoyl-CoA), EC 1.1.1.35
   (S)-3-Hydroxyhexanoyl-CoA + NAD+ => 3-Oxohexanoyl-CoA + H+ + NADH  (cytosol)
   Genes: WP_073574552.1 or WP_073576196.1

25. Acetyl-CoA C-acyltransferase (hexanoyl-CoA) (r), EC 2.3.1.9
   Acetyl-CoA + Hexanoyl-CoA (n-C6:0CoA) <=> 3-Oxooctanoyl-CoA + CoA  (cytosol)
   Genes: WP_073574551.1 or WP_073576772.1 or WP_073576814.1 or WP_073577677.1 or WP_073577928.1 or WP_083658007.1

26. 3-hydroxyacyl-CoA dehydrogenase (3-oxooctanoyl-CoA), EC 1.1.1.35
   3-Oxooctanoyl-CoA + H+ + NADH <=> (S)-3-Hydroxyoctanoyl-CoA + NAD+  (cytosol)
   Genes: WP_073574773.1 or WP_073576196.1 or WP_073578495.1

27. 3-hydroxyacyl-CoA dehydrogenase (3-oxooctanoyl-CoA), EC 1.1.1.35
   (S)-3-Hydroxyoctanoyl-CoA + NAD+ => 3-Oxooctanoyl-CoA + H+ + NADH  (cytosol)
   Genes: WP_073574552.1 or WP_073576196.1

28. Acetyl-CoA C-acyltransferase (octanoyl-CoA) (r), EC 2.3.1.9
   Acetyl-CoA + Octanoyl-CoA (n-C8:0CoA) <=> 3-Oxodecanoyl-CoA + CoA  (cytosol)
   Genes: WP_073574551.1 or WP_073576772.1 or WP_073576814.1 or WP_073577677.1 or WP_073577928.1 or WP_083658007.1

29. 3-hydroxyacyl-CoA dehydrogenase (3-oxodecanoyl-CoA), EC 1.1.1.35
   3-Oxodecanoyl-CoA + H+ + NADH <=> (S)-3-Hydroxydecanoyl-CoA + NAD+  (cytosol)
   Genes: WP_073574773.1 or WP_073576196.1 or WP_073578495.1

30. 3-hydroxyacyl-CoA dehydratase (3-hydroxydecanoyl-CoA), EC 4.2.1.74
   (S)-3-Hydroxydecanoyl-CoA <=> Trans-Dec-2-enoyl-CoA + H2O  (cytosol)
   Genes: WP_073574569.1 or WP_073575113.1 or WP_073576196.1 or WP_073576530.1 or WP_073577274.1 or WP_073577283.1 or WP_073577396.1 or WP_073578476.1

31. Acyl-CoA dehydrogenase (decanoyl-CoA), EC 1.3.99.3
   Decanoyl-CoA (n-C10:0CoA) + FAD <=> Trans-Dec-2-enoyl-CoA + FADH2  (cytosol)
   Genes: WP_062400611.1 or WP_073574140.1 or WP_073574389.1 or WP_073574544.1 or WP_073576088.1 or WP_073577456.1

32. 3-hydroxyacyl-CoA dehydrogenase (3-oxodecanoyl-CoA), EC 1.1.1.35
   (S)-3-Hydroxydecanoyl-CoA + NAD+ => 3-Oxodecanoyl-CoA + H+ + NADH  (cytosol)
   Genes: WP_073574552.1 or WP_073576196.1

33. Acetyl-CoA C-acyltransferase (dodecanoyl-CoA) (r), EC 2.3.1.9
   Acetyl-CoA + Dodecanoyl-CoA (n-C12:0CoA) <=> 3-Oxotetradecanoyl-CoA + CoA  (cytosol)
   Genes: WP_073574551.1 or WP_073576772.1 or WP_073576814.1 or WP_073577677.1 or WP_073577928.1 or WP_083658007.1

34. 3-hydroxyacyl-CoA dehydrogenase (3-oxotetradecanoyl-CoA), EC 1.1.1.35
   3-Oxotetradecanoyl-CoA + H+ + NADH <=> (S)-3-Hydroxytetradecanoyl-CoA + NAD+  (cytosol)
   Genes: WP_073574773.1 or WP_073576196.1 or WP_073578495.1

35. 3-hydroxyacyl-CoA dehydrogenase (3-oxotetradecanoyl-CoA), EC 1.1.1.35
   (S)-3-Hydroxytetradecanoyl-CoA + NAD+ => 3-Oxotetradecanoyl-CoA + H+ + NADH  (cytosol)
   Genes: WP_073574552.1 or WP_073576196.1

36. Acetyl-CoA C-acyltransferase (tetradecanoyl-CoA) (r), EC 2.3.1.9
   Acetyl-CoA + Tetradecanoyl-CoA (n-C14:0CoA) <=> 3-Oxohexadecanoyl-CoA + CoA  (cytosol)
   Genes: WP_073574551.1 or WP_073576772.1 or WP_073576814.1 or WP_073577677.1 or WP_073577928.1 or WP_083658007.1

37. 3-hydroxyacyl-CoA dehydrogenase (3-oxohexadecanoyl-CoA), EC 1.1.1.35
   3-Oxohexadecanoyl-CoA + H+ + NADH <=> (S)-3-Hydroxyhexadecanoyl-CoA + NAD+  (cytosol)
   Genes: WP_073574773.1 or WP_073576196.1 or WP_073578495.1

38. 3-hydroxyacyl-CoA dehydrogenase (3-oxohexadecanoyl-CoA), EC 1.1.1.35
   (S)-3-Hydroxyhexadecanoyl-CoA + NAD+ => 3-Oxohexadecanoyl-CoA + H+ + NADH  (cytosol)
   Genes: WP_073574552.1 or WP_073576196.1

39. Acetyl-CoA acyltransferase (hexadecanoyl-CoA), (r)
   3-Oxooctadecanoyl-CoA + CoA <=> Acetyl-CoA + Palmitoyl-CoA (n-C16:0CoA)  (cytosol)
   Genes: WP_073574551.1 or WP_073576772.1 or WP_073576814.1 or WP_073577928.1

40. Acetyl-CoA carboxylase, EC 6.4.1.2
   Acetyl-CoA + ATP + Bicarbonate => ADP + H+ + Malonyl-CoA + Phosphate  (cytosol)

41. Malonyl-CoA-ACP transacylase, EC 2.3.1.86
   Acyl carrier protein + Malonyl-CoA <=> CoA + Malonyl-[acyl-carrier protein]  (cytosol)
   Genes: WP_073577445.1

42. Beta-ketoacyl-ACP synthase (2), EC 2.3.1.180
   Acetyl-CoA + H+ + Malonyl-[acyl-carrier protein] => Acetoacetyl-ACP + CO2 + CoA  (cytosol)
   Genes: WP_073575492.1

43. Acetyl-CoA ACP transacylase, EC 2.3.1.86
   Acyl carrier protein + Acetyl-CoA <=> Acetyl-ACP + CoA  (cytosol)
   Genes: WP_073575492.1 or (WP_020623056.1 and WP_073575492.1)

44. Acetyl-CoA C-acyltransferase (decanoyl-CoA) (r), EC 2.3.1.9
   3-Oxododecanoyl-CoA + CoA => Acetyl-CoA + Decanoyl-CoA (n-C10:0CoA)  (cytosol)
   Genes: WP_073574551.1 or WP_073576772.1 or WP_073576814.1 or WP_073577677.1 or WP_073577928.1 or WP_083658007.1

45. 3-hydroxyacyl-CoA dehydrogenase (3-oxododecanoyl-CoA), EC 1.1.1.35
   3-Oxododecanoyl-CoA + H+ + NADH <=> (S)-3-Hydroxydodecanoyl-CoA + NAD+  (cytosol)
   Genes: WP_073574773.1 or WP_073576196.1 or WP_073578495.1

46. 3-hydroxyacyl-CoA dehydrogenase (3-oxododecanoyl-CoA), EC 1.1.1.35
   (S)-3-Hydroxydodecanoyl-CoA + NAD+ => 3-Oxododecanoyl-CoA + H+ + NADH  (cytosol)
   Genes: WP_073574552.1 or WP_073576196.1

47. 3-hydroxyacyl-CoA dehydrogenase (3-oxooctadecanoyl-CoA), peroxisomal, EC 1.1.1.35
   3-Oxooctadecanoyl-CoA + H+ + NADH <=> (S)-3-Hydroxyoctadecanoyl-CoA + NAD+  (cytosol)
   Genes: WP_073574773.1 or WP_073576196.1 or WP_073578495.1

48. 3-hydroxyacyl-CoA dehydrogenase (3-oxooctadecanoyl-CoA), EC 1.1.1.35
   (S)-3-Hydroxyoctadecanoyl-CoA + NAD+ => 3-Oxooctadecanoyl-CoA + H+ + NADH  (cytosol)
   Genes: WP_073576196.1

Genes: WP_073574551.1, WP_073576772.1, WP_073576814.1, WP_073577287.1, WP_073577677.1, WP_073577928.1, WP_073578592.1, WP_083658007.1, WP_062400611.1, WP_073574140.1, WP_073574389.1, WP_073574544.1, WP_073576088.1, WP_073577456.1, WP_073575492.1, WP_020623056.1, WP_073575113.1, WP_073576530.1, WP_073577274.1, WP_073577283.1, WP_073577396.1, WP_073578476.1, WP_073574569.1, WP_073576196.1, WP_073574773.1, WP_073578495.1, WP_073574552.1, WP_073577445.1